Pathway: Terpenoid backbone biosynthesis - Microcystis protocystis
KEGG pathway mprc00900
Organism: Microcystis protocystis (Prokaryotes > Bacteria > Cyanobacteriota > Microcystis)
Projected from a reference pathway through KEGG orthologs, so not all of it need apply to this organism.
Only part of this genome's gene assignments is listed here.
Class: Metabolism > Metabolism of terpenoids and polyketides

C5 isoprenoid biosynthesis, non-mevalonate pathway (module M00096, complete in this genome):
(1) D-Glyceraldehyde 3-phosphate + Pyruvate <=> 1-Deoxy-D-xylulose 5-phosphate. Reaction R05636.
(2) 1-Deoxy-D-xylulose 5-phosphate => 2-C-Methyl-D-erythritol 4-phosphate. 2-C-Methyl-D-erythritol 4-phosphate + NADP+ <=> 1-Deoxy-D-xylulose 5-phosphate + NADPH + H+ (R05688, EC 1.1.1.267). Catalysed by 1-deoxy-D-xylulose-5-phosphate reductoisomerase: dxr (ACQY1X_04770).
(3) 2-C-Methyl-D-erythritol 4-phosphate => 4-(Cytidine 5'-diphospho)-2-C-methyl-D-erythritol. Reaction R05633.
(4) 4-(Cytidine 5'-diphospho)-2-C-methyl-D-erythritol => 2-Phospho-4-(cytidine 5'-diphospho)-2-C-methyl-D-erythritol. 4-(Cytidine 5'-diphospho)-2-C-methyl-D-erythritol + ATP <=> 2-Phospho-4-(cytidine 5'-diphospho)-2-C-methyl-D-erythritol + ADP (R05634, EC 2.7.1.148). Catalysed by 4-diphosphocytidyl-2-C-methyl-D-erythritol kinase: ispE (ACQY1X_01375).
(5) 2-Phospho-4-(cytidine 5'-diphospho)-2-C-methyl-D-erythritol => 2-C-Methyl-D-erythritol 2,4-cyclodiphosphate. Reaction R05637.
(6) 2-C-Methyl-D-erythritol 2,4-cyclodiphosphate => 1-Hydroxy-2-methyl-2-butenyl 4-diphosphate. 2-C-Methyl-D-erythritol 2,4-cyclodiphosphate + 2 Reduced ferredoxin <=> 1-Hydroxy-2-methyl-2-butenyl 4-diphosphate + H2O + 2 Oxidized ferredoxin (R08689, EC 1.17.7.1). Catalysed by (E)-4-hydroxy-3-methylbut-2-enyl-diphosphate synthase: ispG (ACQY1X_10535). Alternatively: 1-Hydroxy-2-methyl-2-butenyl 4-diphosphate + H2O + Oxidized flavodoxin <=> 2-C-Methyl-D-erythritol 2,4-cyclodiphosphate + Reduced flavodoxin (R10859, EC 1.17.7.3). Catalysed by (E)-4-hydroxy-3-methylbut-2-enyl-diphosphate synthase: ispG.
(7) 1-Hydroxy-2-methyl-2-butenyl 4-diphosphate => Isopentenyl diphosphate. Reaction R05884.
(8) Isopentenyl diphosphate <=> Dimethylallyl diphosphate (R01123, EC 5.3.3.2). Catalysed by isopentenyl-diphosphate Delta-isomerase: fni (ACQY1X_11005).

C10-C20 isoprenoid biosynthesis, bacteria (module M00364, complete in this genome):
(1) Dimethylallyl diphosphate + Isopentenyl diphosphate => Geranyl diphosphate. Dimethylallyl diphosphate + Isopentenyl diphosphate <=> Diphosphate + Geranyl diphosphate (R01658, EC 2.5.1.1). Catalysed by geranylgeranyl diphosphate synthase, type II: crtE (ACQY1X_14920).
(2) Geranyl diphosphate + Isopentenyl diphosphate => trans,trans-Farnesyl diphosphate. Geranyl diphosphate + Isopentenyl diphosphate <=> Diphosphate + trans,trans-Farnesyl diphosphate (R02003, EC 2.5.1.10). Catalysed by geranylgeranyl diphosphate synthase, type II: crtE.
(3) trans,trans-Farnesyl diphosphate + Isopentenyl diphosphate => Geranylgeranyl diphosphate. trans,trans-Farnesyl diphosphate + Isopentenyl diphosphate <=> Diphosphate + Geranylgeranyl diphosphate (R02061, EC 2.5.1.29). Catalysed by geranylgeranyl diphosphate synthase, type II: crtE.

Further reactions:
- Acetyl-CoA <=> Acetoacetyl-CoA. 2 Acetyl-CoA <=> CoA + Acetoacetyl-CoA (R00238, EC 2.3.1.9). Catalysed by acetyl-CoA C-acetyltransferase: phaA (ACQY1X_18440).
- Geranyl diphosphate => all-trans-Nonaprenyl diphosphate. Geranyl diphosphate + 7 Isopentenyl diphosphate <=> all-trans-Nonaprenyl diphosphate + 7 Diphosphate (R09250, EC 2.5.1.84). Catalysed by all-trans-nonaprenyl-diphosphate synthase: sds (ACQY1X_13955).
- trans,trans-Farnesyl diphosphate => di-trans,poly-cis-Undecaprenyl diphosphate. trans,trans-Farnesyl diphosphate + 8 Isopentenyl diphosphate <=> di-trans,poly-cis-Undecaprenyl diphosphate + 8 Diphosphate (R06447, EC 2.5.1.31). Catalysed by undecaprenyl diphosphate synthase: uppS (ACQY1X_00230), uppS (ACQY1X_19650).
- Geranylgeranyl diphosphate => Phytyl diphosphate. Geranylgeranyl diphosphate + 3 H+ + 3 NADPH <=> Phytyl diphosphate + 3 NADP+ (R02063, EC 1.3.1.83). Catalysed by geranylgeranyl diphosphate/geranylgeranyl-bacteriochlorophyllide a reductase: chlP (ACQY1X_18470).
- Geranylgeranyl diphosphate => all-trans-Nonaprenyl diphosphate. Geranylgeranyl diphosphate + 5 Isopentenyl diphosphate <=> all-trans-Nonaprenyl diphosphate + 5 Diphosphate (R09251, EC 2.5.1.85). Catalysed by all-trans-nonaprenyl-diphosphate synthase: sds.

Modules complete in this genome:
- C10-C20 isoprenoid biosynthesis, bacteria (M00364)
- C5 isoprenoid biosynthesis, non-mevalonate pathway (M00096)
